A KEGG organism pathway
Organism: Ficedula albicollis (collared flycatcher) (Eukaryotes > Animals > Birds > Passeriformes)
Derived from the reference map by orthology, which does not show that the pathway is active here.

Reaction sequence 1:
Step 1: Choline => Choline phosphate. ATP + Choline <=> ADP + Choline phosphate (R01021, EC 2.7.1.32). Catalysed by choline/ethanolamine kinase: CHKA (101806434).
Step 2: Choline phosphate => CDP-choline. CTP + Choline phosphate <=> Diphosphate + CDP-choline (R01890, EC 2.7.7.15). Catalysed by choline-phosphate cytidylyltransferase: PCYT1A (101807640), PCYT1B (101819266).
Step 3: CDP-choline => Phosphatidylcholine. CDP-choline + 1,2-Diacyl-sn-glycerol <=> CMP + Phosphatidylcholine (R01321, EC 2.7.8.2). Catalysed by diacylglycerol cholinephosphotransferase: CHPT1 (101806735); choline/ethanolamine phosphotransferase: CEPT1 (101813197).

Reaction sequence 2:
Step 1: Phosphatidylethanolamine => Phosphatidyl-N-methylethanolamine. S-Adenosyl-L-methionine + Phosphatidylethanolamine <=> S-Adenosyl-L-homocysteine + Phosphatidyl-N-methylethanolamine (R02056, EC 2.1.1.17). Catalysed by phosphatidylethanolamine/phosphatidyl-N-methylethanolamine N-methyltransferase: PEMT (101822001).
Step 2: Phosphatidyl-N-methylethanolamine => Phosphatidyl-N-dimethylethanolamine. S-Adenosyl-L-methionine + Phosphatidyl-N-methylethanolamine <=> S-Adenosyl-L-homocysteine + Phosphatidyl-N-dimethylethanolamine (R03424, EC 2.1.1.71). Catalysed by phosphatidylethanolamine/phosphatidyl-N-methylethanolamine N-methyltransferase: PEMT.
Step 3: Phosphatidyl-N-dimethylethanolamine => Phosphatidylcholine. S-Adenosyl-L-methionine + Phosphatidyl-N-dimethylethanolamine <=> S-Adenosyl-L-homocysteine + Phosphatidylcholine (R01320, EC 2.1.1.71). Catalysed by phosphatidylethanolamine/phosphatidyl-N-methylethanolamine N-methyltransferase: PEMT.

Reaction sequence 3:
Step 1: Ethanolamine => Ethanolamine phosphate. ATP + Ethanolamine <=> ADP + Ethanolamine phosphate (R01468, EC 2.7.1.82). Catalysed by ethanolamine kinase: ETNK1 (101805965), ETNK2 (101813918); choline/ethanolamine kinase: CHKA.
Step 2: Ethanolamine phosphate => CDP-ethanolamine. CTP + Ethanolamine phosphate <=> Diphosphate + CDP-ethanolamine (R02038, EC 2.7.7.14). Catalysed by ethanolamine-phosphate cytidylyltransferase: PCYT2 (101807219).
Step 3: CDP-ethanolamine => Phosphatidylethanolamine. CDP-ethanolamine + 1,2-Diacyl-sn-glycerol <=> CMP + Phosphatidylethanolamine (R02057, EC 2.7.8.1). Catalysed by ethanolaminephosphotransferase: SELENOI (101813088), 101820004; choline/ethanolamine phosphotransferase: CEPT1.

Reaction sequence 4 (genes listed for only part of it):
Step 1: Phosphatidate => CDP-diacylglycerol. CTP + Phosphatidate <=> Diphosphate + CDP-diacylglycerol (R01799, EC 2.7.7.41). Catalysed by phosphatidate cytidylyltransferase: CDS1 (101810662), CDS2 (101820305).
Step 2: CDP-diacylglycerol => Phosphatidylserine. Reaction R01800. No gene is listed for this step.
Step 3: Phosphatidylserine => Phosphatidylethanolamine. Phosphatidylserine <=> Phosphatidylethanolamine + CO2 (R02055, EC 4.1.1.65). Catalysed by phosphatidylserine decarboxylase: PISD (101816135).

Further reactions:
- Choline => Acetylcholine. Acetyl-CoA + Choline <=> CoA + Acetylcholine (R01023, EC 2.3.1.6). Catalysed by choline O-acetyltransferase: CHAT (101817021).
- Choline phosphate => Choline. Choline phosphate + H2O <=> Choline + Orthophosphate (R06871, EC 3.1.3.75). Catalysed by phosphoethanolamine/phosphocholine phosphatase: PHOSPHO1 (101808298).
- Phosphatidylcholine => Phosphatidate. Phosphatidylcholine + H2O <=> Phosphatidate + Choline (R01310, EC 3.1.4.4). Catalysed by phospholipase D1/2: PLD1 (101820022); phospholipase D3/4: PLD4 (101816122).
- Phosphatidate => 1,2-Diacyl-sn-glycerol. Phosphatidate + H2O <=> 1,2-Diacyl-sn-glycerol + Orthophosphate (R02239, EC 3.1.3.4). Catalysed by phospholipid phosphatase: PLPP1 (101805764), PLPP3 (101813170), PLPP2 (101819263); phosphatidate phosphatase LPIN: LPIN3 (101810499), LPIN1 (101818585), LPIN2 (101821514); diacylglycerol diphosphate phosphatase / phosphatidate phosphatase: PLPP5 (101806715), PLPP4 (101814030).
- 1,2-Diacyl-sn-glycerol => Phosphatidate. ATP + 1,2-Diacyl-sn-glycerol <=> ADP + Phosphatidate (R02240, EC 2.7.1.107). Catalysed by diacylglycerol kinase (ATP): DGKK (101806481), DGKZ (101807694), DGKQ (101809637), DGKI (101811751), DGKD (101813695), DGKG (101814363), DGKE (101819311), DGKH (101820513), DGKB (101821710).
- Phosphatidylcholine => 1-Acyl-sn-glycero-3-phosphocholine. Phosphatidylcholine + H2O <=> 1-Acyl-sn-glycero-3-phosphocholine + Fatty acid (R01315, EC 3.1.1.4). Catalysed by secretory phospholipase A2: PLA2G12B (101808732), PLA2G12A (101809176), 101809938, 101810138, PLA2G3 (101811403), PROCA1 (101821280), 101821833, PLA2G1B (101822141), 107604112; phospholipase B1, membrane-associated: 101808718, PLB1 (101812751); cytosolic phospholipase A2: PLA2G4F (101815208), 101815404, PLA2G4B (101816188), PLA2G4A (101816706), 101821258, 101821460, 101821661, 101821861, 101822056, PLA2G4E (101822250); calcium-independent phospholipase A2: PLA2G6 (101818570); HRAS-like suppressor 3: 101816770.
- 1-Acyl-sn-glycero-3-phosphocholine => Phosphatidylcholine. Acyl-CoA + 1-Acyl-sn-glycero-3-phosphocholine <=> CoA + Phosphatidylcholine (R01318, EC 2.3.1.23). Catalysed by lysophosphatidylcholine acyltransferase / lyso-PAF acetyltransferase: LPCAT2 (101811593), LPCAT1 (101820727); lysophospholipid acyltransferase 5: LPCAT3 (101812408).
- Phosphatidylcholine => 2-Acyl-sn-glycero-3-phosphocholine. Phosphatidylcholine + H2O <=> 2-Acyl-sn-glycero-3-phosphocholine + Fatty acid (R01316, EC 3.1.1.32). Catalysed by HRAS-like suppressor 3: 101816770.
- Phosphatidylcholine => 1-Acyl-sn-glycero-3-phosphocholine. Phosphatidylcholine + Sterol <=> 1-Acyl-sn-glycero-3-phosphocholine + Steryl ester (R02114, EC 2.3.1.43). Catalysed by lecithin-cholesterol acyltransferase: LCAT (101808995).
- 1-Acyl-sn-glycero-3-phosphocholine => sn-Glycero-3-phosphocholine. 1-Acyl-sn-glycero-3-phosphocholine + H2O <=> sn-Glycero-3-phosphocholine + Fatty acid (R02746, EC 3.1.1.5). Catalysed by lysophospholipase I: LYPLA1 (101817271); lysophospholipase III: PLA2G15 (101811010); phospholipase B1, membrane-associated: 101808718, PLB1; lysophospholipid hydrolase: PNPLA7 (101815428), 101818565.
- sn-Glycero-3-phosphocholine => sn-Glycerol 3-phosphate + Choline. sn-Glycero-3-phosphocholine + H2O <=> Choline + sn-Glycerol 3-phosphate (R01030, EC 3.1.4.2). Catalysed by glycerophosphocholine phosphodiesterase GPCPD1: GPCPD1 (101809898); glycerophosphocholine phosphodiesterase: GDPD5 (101816811).
- sn-Glycerol 3-phosphate <=> Glycerone phosphate. sn-Glycerol 3-phosphate + NAD+ <=> Glycerone phosphate + NADH + H+ (R00842, EC 1.1.1.8). Catalysed by glycerol-3-phosphate dehydrogenase (NAD+): 101809406, GPD1L (101809895), GPD1 (101814000).
- Glycerone phosphate => Acylglycerone phosphate. Acyl-CoA + Glycerone phosphate <=> CoA + Acylglycerone phosphate (R01013, EC 2.3.1.42). Catalysed by glyceronephosphate O-acyltransferase: GNPAT (101815390).
- 1-Acyl-sn-glycerol 3-phosphate => Phosphatidate. Phosphatidate + CoA <=> 1-Acyl-sn-glycerol 3-phosphate + Acyl-CoA (R02241, EC 2.3.1.51). Catalysed by lysophosphatidate acyltransferase: AGPAT1 (101809630), 101813123, AGPAT2 (101813443), 101815252; lysocardiolipin and lysophospholipid acyltransferase: LCLAT1 (101817712); lysophospholipid acyltransferase 1/2: MBOAT1 (101815258), MBOAT2 (101819353); lysophosphatidic acid acyltransferase / lysophosphatidylinositol acyltransferase: AGPAT4 (101815650), AGPAT3 (101821566); lysophosphatidiate acyltransferase: AGPAT5 (101818899).
- sn-Glycerol 3-phosphate <=> Glycerone phosphate. sn-Glycerol 3-phosphate + FAD <=> Glycerone phosphate + FADH2 (R00848, EC 1.1.5.3). Catalysed by glycerol-3-phosphate dehydrogenase: GPD2 (101816901).
- sn-Glycerol 3-phosphate => 1-Acyl-sn-glycerol 3-phosphate. sn-Glycerol 3-phosphate + Acyl-CoA <=> 1-Acyl-sn-glycerol 3-phosphate + CoA (R00851, EC 2.3.1.15). Catalysed by glycerol-3-phosphate O-acyltransferase 1/2: GPAT2 (101808492), GPAM (101809260); glycerol-3-phosphate O-acyltransferase 3/4: 101810291, AGPAT9 (101817598), GPAT4 (101821553).
- CDP-glycerol => sn-Glycerol 3-phosphate. CDP-glycerol + H2O <=> CMP + sn-Glycerol 3-phosphate (R00855, EC 3.6.1.16). Catalysed by manganese-dependent ADP-ribose/CDP-alcohol diphosphatase: ADPRM (101822214).
- Phosphatidylcholine => Phosphatidylserine. Phosphatidylcholine + L-Serine <=> Phosphatidylserine + Choline (R07377). Catalysed by phosphatidylserine synthase 1: PTDSS1 (101811958).
- Phosphatidylserine => 2-Acyl-sn-glycero-3-phosphoserine. Phosphatidylserine + H2O <=> 2-Acyl-sn-glycero-3-phosphoserine + Fatty acid (R04034, EC 3.1.1.111, 3.1.1.32). Catalysed by phosphatidylserine sn-1 acylhydrolase: PLA1A (101809029); HRAS-like suppressor 3: 101816770.
- 2-Acyl-sn-glycero-3-phosphocholine => sn-Glycero-3-phosphocholine. 2-Acyl-sn-glycero-3-phosphocholine + H2O <=> sn-Glycero-3-phosphocholine + Fatty acid (R02747, EC 3.1.1.5). Catalysed by lysophospholipase II: LYPLA2 (101809486); phospholipase B1, membrane-associated: 101808718, PLB1; lysophospholipid hydrolase: PNPLA7, 101818565.
- Phosphatidylethanolamine => Phosphatidate. Phosphatidylethanolamine + H2O <=> Ethanolamine + Phosphatidate (R02051, EC 3.1.4.4). Catalysed by phospholipase D1/2: PLD1; phospholipase D3/4: PLD4.
- Phosphatidylethanolamine => Ethanolamine phosphate + 1,2-Diacyl-sn-glycerol. Phosphatidylethanolamine + H2O <=> 1,2-Diacyl-sn-glycerol + Ethanolamine phosphate (R02052, EC 3.1.4.62). Catalysed by sphingomyelin synthase / ceramide phosphoethanolamine synthase / phosphatidylethanolamine phospholipase C: SGMS1 (101816191), SGMS2 (101821395); ceramide phosphoethanolamine synthase / phosphatidylethanolamine phospholipase C: SAMD8 (101810296).
- Ethanolamine phosphate => Acetaldehyde. Ethanolamine phosphate + H2O <=> Acetaldehyde + Ammonia + Orthophosphate (R00748, EC 4.2.3.2). Catalysed by ethanolamine-phosphate phospho-lyase: ETNPPL (101820476).
- Ethanolamine phosphate => Ethanolamine. Ethanolamine phosphate + H2O <=> Ethanolamine + Orthophosphate (R06870, EC 3.1.3.75). Catalysed by phosphoethanolamine/phosphocholine phosphatase: PHOSPHO1.
- Phosphatidylethanolamine => 1-Acyl-sn-glycero-3-phosphoethanolamine. Phosphatidylethanolamine + H2O <=> 1-Acyl-sn-glycero-3-phosphoethanolamine + Fatty acid (R02053, EC 3.1.1.4). Catalysed by secretory phospholipase A2: PLA2G12B, PLA2G12A, 101809938, 101810138, PLA2G3, PROCA1, 101821833, PLA2G1B, 107604112; phospholipase B1, membrane-associated: 101808718, PLB1; cytosolic phospholipase A2: PLA2G4F, 101815404, PLA2G4B, PLA2G4A, 101821258, 101821460, 101821661, 101821861, 101822056, PLA2G4E; calcium-independent phospholipase A2: PLA2G6; HRAS-like suppressor 3: 101816770.
- 1-Acyl-sn-glycero-3-phosphoethanolamine => sn-Glycero-3-phosphoethanolamine. 1-Acyl-sn-glycero-3-phosphoethanolamine + H2O <=> Fatty acid + sn-Glycero-3-phosphoethanolamine (R03416, EC 3.1.1.5). Catalysed by lysophospholipase I: LYPLA1; phospholipase B1, membrane-associated: 101808718, PLB1; lysophospholipid hydrolase: PNPLA7, 101818565.
- sn-Glycero-3-phosphoethanolamine => Ethanolamine + sn-Glycerol 3-phosphate. sn-Glycero-3-phosphoethanolamine + H2O <=> Ethanolamine + sn-Glycerol 3-phosphate (R01470, EC 3.1.4.2). Catalysed by glycerophosphocholine phosphodiesterase GPCPD1: GPCPD1; glycerophosphocholine phosphodiesterase: GDPD5.
- 1-Acyl-sn-glycero-3-phosphoethanolamine => Phosphatidylethanolamine. Phosphatidylethanolamine + CoA <=> 1-Acyl-sn-glycero-3-phosphoethanolamine + Acyl-CoA (R04480, EC 2.3.1.23). Catalysed by lysophospholipid acyltransferase 5: LPCAT3; lysophospholipid acyltransferase 1/2: MBOAT1, MBOAT2.
- Phosphatidylethanolamine => 2-Acyl-sn-glycero-3-phosphoethanolamine. Phosphatidylethanolamine + H2O <=> 2-Acyl-sn-glycero-3-phosphoethanolamine + Fatty acid (R02054, EC 3.1.1.32). Catalysed by HRAS-like suppressor 3: 101816770.
- 2-Acyl-sn-glycero-3-phosphoethanolamine => sn-Glycero-3-phosphoethanolamine. 2-Acyl-sn-glycero-3-phosphoethanolamine + H2O <=> Fatty acid + sn-Glycero-3-phosphoethanolamine (R03417, EC 3.1.1.5). Catalysed by lysophospholipase II: LYPLA2; phospholipase B1, membrane-associated: 101808718, PLB1; lysophospholipid hydrolase: PNPLA7, 101818565.
- Phosphatidylethanolamine => Phosphatidylserine. Phosphatidylethanolamine + L-Serine <=> Phosphatidylserine + Ethanolamine (R07376, EC 2.7.8.29). Catalysed by phosphatidylserine synthase 2: PTDSS2 (101807502).
- CDP-diacylglycerol => Phosphatidylglycerophosphate. CDP-diacylglycerol + sn-Glycerol 3-phosphate <=> CMP + Phosphatidylglycerophosphate (R01801, EC 2.7.8.5). Catalysed by CDP-diacylglycerol---glycerol-3-phosphate 3-phosphatidyltransferase: PGS1 (101805759).
- CDP-diacylglycerol + Phosphatidylglycerol => Cardiolipin. Phosphatidylglycerol + CDP-diacylglycerol <=> Cardiolipin + CMP (R02030, EC 2.7.8.41). Catalysed by cardiolipin synthase (CMP-forming): CRLS1 (101806475).
- Monolysocardiolipin => Cardiolipin. Acyl-CoA + Monolysocardiolipin <=> CoA + Cardiolipin (R09037, EC 2.3.1.-). Catalysed by lysocardiolipin and lysophospholipid acyltransferase: LCLAT1.
- 1-Acylglycerophosphoinositol => 1-Phosphatidyl-D-myo-inositol. Acyl-CoA + 1-Acylglycerophosphoinositol <=> CoA + 1-Phosphatidyl-D-myo-inositol (R09034, EC 2.3.1.-). Catalysed by lysocardiolipin and lysophospholipid acyltransferase: LCLAT1; lysophosphatidic acid acyltransferase / lysophosphatidylinositol acyltransferase: AGPAT4, AGPAT3.
- 1-Acyl-sn-glycero-3-phosphoserine => Phosphatidylserine. Acyl-CoA + 1-Acyl-sn-glycero-3-phosphoserine <=> CoA + Phosphatidylserine (R09035, EC 2.3.1.-). Catalysed by lysophospholipid acyltransferase 5: LPCAT3; lysophospholipid acyltransferase 1/2: MBOAT1, MBOAT2.
- 1-Acyl-sn-glycero-3-phosphoglycerol => Phosphatidylglycerol. Acyl-CoA + 1-Acyl-sn-glycero-3-phosphoglycerol <=> CoA + Phosphatidylglycerol (R09036, EC 2.3.1.-). Catalysed by lysophosphatidylcholine acyltransferase / lyso-PAF acetyltransferase: LPCAT2, LPCAT1; lysocardiolipin and lysophospholipid acyltransferase: LCLAT1; lysophosphatidylglycerol acyltransferase 1: LPGAT1 (101820666).

The pathway described above: Glycerophospholipid metabolism - Ficedula albicollis (collared flycatcher)
KEGG pathway fab00564
Class: Metabolism > Lipid metabolism

Modules complete in this genome:
- Phosphatidylcholine (PC) biosynthesis, choline => PC (M00090)
- Phosphatidylcholine (PC) biosynthesis, PE => PC (M00091)
- Phosphatidylethanolamine (PE) biosynthesis, ethanolamine => PE (M00092)
